Mycolic acid biosynthesis in Streptomyces qinglanensis

Class: Lipid metabolism. Proteins placed by automatic annotation (unreviewed entries).

Member: enoyl-[acyl-carrier-protein] reductase (NADH) (EC 1.3.1.9). Genes: SAMN05421870_10122 (A0A1H9N216), SAMN05421870_103169 (A0A1H9QZ94)
  a 2,3-saturated acyl-[ACP] + NAD(+) = a (2E)-enoyl-[ACP] + NADH + H(+) [RHEA:10240]
